Fatty acid beta-oxidation in Pedobacter hiemivivus

Class: Lipid metabolism. Proteins placed by automatic annotation (unreviewed entries).

Member: 3-hydroxyacyl-CoA dehydrogenase (EC 1.1.1.35). Genes: EZ444_20720 (A0A4R0MRJ0)
  a (3S)-3-hydroxyacyl-CoA + NAD(+) = a 3-oxoacyl-CoA + NADH + H(+) [RHEA:22432]
